Pathway: Efferocytosis - Citrobacter werkmanii
KEGG pathway cwe04148
Organism: Citrobacter werkmanii (Prokaryotes > Bacteria > Enterobacteria > Citrobacter)
Projected from a reference pathway through KEGG orthologs, so not all of it need apply to this organism.
Class: Cellular Processes > Transport and catabolism

Genes:
- CO701_02355: ornithine decarboxylase [K01581; EC 4.1.1.17]
- petA (CO701_08635): ubiquinol-cytochrome c reductase iron-sulfur subunit [K00411; EC 7.1.1.8]
